A KEGG organism pathway
Organism: Candidatus Tyloplasma litorale (Prokaryotes > Bacteria > Mycoplasmatota > Tyloplasma)
Projected from a reference pathway through KEGG orthologs, so not all of it need apply to this organism.
Only part of this genome's gene assignments is listed here.

Reactions
* Dihydrofolate <=> Tetrahydrofolate. Tetrahydrofolate + NAD+ <=> Dihydrofolate + NADH + H+ (R00936, EC 1.5.1.3). Catalysed by dihydrofolate reductase: folA (TYPL_0870).
* Dihydrofolate <=> Tetrahydrofolate. Tetrahydrofolate + NADP+ <=> Dihydrofolate + NADPH + H+ (R00939, EC 1.5.1.3). Catalysed by dihydrofolate reductase: folA.
* Dihydrofolate <=> Folate. Dihydrofolate + NAD+ <=> Folate + NADH + H+ (R02235, EC 1.5.1.3). Catalysed by dihydrofolate reductase: folA.
* Folate => Tetrahydrofolate. Tetrahydrofolate + 2 NAD+ <=> Folate + 2 NADH + 2 H+ (R00937, EC 1.5.1.3). Catalysed by dihydrofolate reductase: folA.
* Folate => Tetrahydrofolate. Tetrahydrofolate + 2 NADP+ <=> Folate + 2 NADPH + 2 H+ (R00940, EC 1.5.1.3). Catalysed by dihydrofolate reductase: folA.
* Dihydrofolate <=> Folate. Dihydrofolate + NADP+ <=> Folate + NADPH + H+ (R02236, EC 1.5.1.3). Catalysed by dihydrofolate reductase: folA.
* 7,8-Dihydrobiopterin => Tetrahydrobiopterin. Tetrahydrobiopterin + NADP+ <=> 7,8-Dihydrobiopterin + NADPH + H+ (R11765, EC 1.5.1.3). Catalysed by dihydrofolate reductase: folA.

Name of this pathway: Folate biosynthesis - Candidatus Tyloplasma litorale
KEGG pathway tll00790
Class: Metabolism > Metabolism of cofactors and vitamins
